alpha-Linolenic acid metabolism - Caprimulgus europaeus (Eurasian nightjar)
KEGG pathway ceur00592
Organism: Caprimulgus europaeus (Eurasian nightjar)
Projected from a reference pathway through KEGG orthologs, so not all of it need apply to this organism.
Only part of this genome's gene assignments is listed here.
Class: Metabolism > Lipid metabolism

Reactions:
OPC8-CoA => trans-2-Enoyl-OPC8-CoA. OPC8-CoA + FAD <=> trans-2-Enoyl-OPC8-CoA + FADH2 (R07888, EC 1.3.3.6). Catalysed by acyl-CoA oxidase: ACOX3 (306718017), ACOX1 (306727105).
OPC6-CoA => trans-2-Enoyl-OPC6-CoA. OPC6-CoA + FAD <=> trans-2-Enoyl-OPC6-CoA + FADH2 (R07892, EC 1.3.3.6). Catalysed by acyl-CoA oxidase: ACOX3, ACOX1.
OPC4-CoA => trans-2-Enoyl-OPC4-CoA. OPC4-CoA + FAD <=> trans-2-Enoyl-OPC4-CoA + FADH2 (R07896, EC 1.3.3.6). Catalysed by acyl-CoA oxidase: ACOX3, ACOX1.
(9Z,12Z,15Z)-Octadecatrienoic acid => Stearidonic acid. (9Z,12Z,15Z)-Octadecatrienoic acid + Reduced acceptor + Oxygen <=> Stearidonic acid + Acceptor + 2 H2O (R07861, EC 1.14.19.-). Catalysed by acyl-CoA 6-desaturase (Delta-6 desaturase): LOC306725215 (306725215).
Phosphatidylcholine => (9Z,12Z,15Z)-Octadecatrienoic acid. Phosphatidylcholine + H2O <=> 1-Acyl-sn-glycero-3-phosphocholine + (9Z,12Z,15Z)-Octadecatrienoic acid (R07859, EC 3.1.1.4). Catalysed by secretory phospholipase A2: PLA2G12A (306717998), PLA2G12B (306719593), LOC306721459 (306721459), PLA2G10 (306725728), PLA2G1B (306726715), PLA2G3 (306726768), LOC306728110 (306728110), LOC306728145 (306728145); phospholipase B1, membrane-associated: PLB1 (306727145); cytosolic phospholipase A2: LOC306722052 (306722052), LOC306722275 (306722275), PLA2G4F (306722475), LOC306722524 (306722524), LOC306722525 (306722525), LOC306722526 (306722526), LOC306722562 (306722562), PLA2G4A (306723732).
